MapMan bin: Cytoskeleton organisation > microtubular network > microtubule dynamics > microtubule (MT) plus-end-tracking
Species: Amborella trichopoda
Database: MapMan bin assignment (PLAZA 5.0)
Identifier: 20.1.5.1
Parent bin: Cytoskeleton organisation > microtubular network > microtubule dynamics
Child terms with annotated genes: Cytoskeleton organisation > microtubular network > microtubule dynamics > microtubule (MT) plus-end-tracking > MT plus-end-tracking protein (EB1) (2); Cytoskeleton organisation > microtubular network > microtubule dynamics > microtubule (MT) plus-end-tracking > MT plus-end-tracking protein (GPT) (1); Cytoskeleton organisation > microtubular network > microtubule dynamics > microtubule (MT) plus-end-tracking > MT plus-end-tracking protein (SPR1) (3)

Cytoskeleton organisation > microtubular network > microtubule dynamics > microtubule (MT) plus-end-tracking > MT plus-end-tracking protein (EB1) (2):
ATR0564G086, ATR0691G109

Cytoskeleton organisation > microtubular network > microtubule dynamics > microtubule (MT) plus-end-tracking > MT plus-end-tracking protein (GPT) (1):
- ATR1159G095

Cytoskeleton organisation > microtubular network > microtubule dynamics > microtubule (MT) plus-end-tracking > MT plus-end-tracking protein (SPR1) (3):
ATR0661G036, ATR0661G087, ATR0827G017
